A KEGG organism pathway
Organism: Lutimonas zeaxanthinifaciens (Prokaryotes > Bacteria > Bacteroidota > Lutimonas)
The steps and any description are KEGG's general ones. This genome's genes are matched to them by orthology.

## Reaction sequence 1 (genes listed for only part of it)
1) GTP => Formamidopyrimidine nucleoside triphosphate. GTP + H2O <=> Formamidopyrimidine nucleoside triphosphate (R00428, EC 3.5.4.16). Catalysed by GTP cyclohydrolase IA: folE (QZH61_07540), folE (QZH61_08650).
2) Formamidopyrimidine nucleoside triphosphate => 2,5-Diaminopyrimidine nucleoside triphosphate. Formamidopyrimidine nucleoside triphosphate + H2O <=> 2,5-Diaminopyrimidine nucleoside triphosphate + Formate (R05046, EC 3.5.4.16). Catalysed by GTP cyclohydrolase IA: folE.
3) 2,5-Diaminopyrimidine nucleoside triphosphate <=> 2,5-Diamino-6-(5'-triphosphoryl-3',4'-trihydroxy-2'-oxopentyl)-amino-4-oxopyrimidine (R05048, EC 3.5.4.16). Catalysed by GTP cyclohydrolase IA: folE.
4) 2,5-Diamino-6-(5'-triphosphoryl-3',4'-trihydroxy-2'-oxopentyl)-amino-4-oxopyrimidine => 7,8-Dihydroneopterin 3'-triphosphate. 7,8-Dihydroneopterin 3'-triphosphate + H2O <=> 2,5-Diamino-6-(5'-triphosphoryl-3',4'-trihydroxy-2'-oxopentyl)-amino-4-oxopyrimidine (R04639, EC 3.5.4.16). Catalysed by GTP cyclohydrolase IA: folE.
5) 7,8-Dihydroneopterin 3'-triphosphate => Dihydroneopterin phosphate. Reaction R04638. No gene is listed for this step.
6) Dihydroneopterin phosphate => 7,8-Dihydroneopterin. Reaction R04621. No gene is listed for this step.
  Alternative to steps 5-6: 7,8-Dihydroneopterin 3'-triphosphate => 7,8-Dihydroneopterin. 7,8-Dihydroneopterin 3'-triphosphate + 3 H2O <=> 7,8-Dihydroneopterin + 3 Orthophosphate (R04620, EC 3.1.3.1). Catalysed by alkaline phosphatase D: QZH61_09350.
7) 7,8-Dihydroneopterin => 6-(Hydroxymethyl)-7,8-dihydropterin. 7,8-Dihydroneopterin <=> Glycolaldehyde + 6-(Hydroxymethyl)-7,8-dihydropterin (R03504, EC 4.1.2.25). Catalysed by 7,8-dihydroneopterin aldolase/epimerase/oxygenase: folB (QZH61_01450).
8) 6-(Hydroxymethyl)-7,8-dihydropterin => 6-Hydroxymethyl-7,8-dihydropterin diphosphate. Reaction R03503. No gene is listed for this step.
9) From the product of step 7: 6-(Hydroxymethyl)-7,8-dihydropterin => Dihydropteroate. 6-(Hydroxymethyl)-7,8-dihydropterin + 4-Aminobenzoate <=> Dihydropteroate + H2O (R03066, EC 2.5.1.15). Catalysed by dihydropteroate synthase: folP (QZH61_03860).
10) From the product of step 8: 6-Hydroxymethyl-7,8-dihydropterin diphosphate => Dihydropteroate. 6-Hydroxymethyl-7,8-dihydropterin diphosphate + 4-Aminobenzoate <=> Diphosphate + Dihydropteroate (R03067, EC 2.5.1.15). Catalysed by dihydropteroate synthase: folP.
11) Dihydropteroate => Dihydrofolate. ATP + Dihydropteroate + L-Glutamate <=> ADP + Orthophosphate + Dihydrofolate (R02237, EC 6.3.2.12, 6.3.2.17). Catalysed by dihydrofolate synthase / folylpolyglutamate synthase: QZH61_12390.
12) Dihydrofolate <=> Tetrahydrofolate. Tetrahydrofolate + NAD+ <=> Dihydrofolate + NADH + H+ (R00936, EC 1.5.1.3). Catalysed by dihydrofolate reductase: QZH61_12770. Alternatively: Tetrahydrofolate + NADP+ <=> Dihydrofolate + NADPH + H+ (R00939, EC 1.5.1.3). Catalysed by dihydrofolate reductase: QZH61_12770.

## Reaction sequence 2 (genes listed for only part of it)
1) GTP => Formamidopyrimidine nucleoside triphosphate. Reaction R00428 (folE), as in step 1 of reaction sequence 1.
2) Formamidopyrimidine nucleoside triphosphate => 2,5-Diaminopyrimidine nucleoside triphosphate. Reaction R05046 (folE), as in step 2 of reaction sequence 1.
3) 2,5-Diaminopyrimidine nucleoside triphosphate => 2,5-Diamino-6-(5'-triphosphoryl-3',4'-trihydroxy-2'-oxopentyl)-amino-4-oxopyrimidine. Reaction R05048 (folE), as in step 3 of reaction sequence 1.
4) 2,5-Diamino-6-(5'-triphosphoryl-3',4'-trihydroxy-2'-oxopentyl)-amino-4-oxopyrimidine => 7,8-Dihydroneopterin 3'-triphosphate. Reaction R04639 (folE), as in step 4 of reaction sequence 1.
5) 7,8-Dihydroneopterin 3'-triphosphate => 6-Carboxy-5,6,7,8-tetrahydropterin. 7,8-Dihydroneopterin 3'-triphosphate + H2O <=> 6-Carboxy-5,6,7,8-tetrahydropterin + Acetaldehyde + Triphosphate (R09959, EC 4.1.2.50). Catalysed by 6-pyruvoyltetrahydropterin/6-carboxytetrahydropterin synthase: QZH61_09125, QZH61_15420.
6) 6-Carboxy-5,6,7,8-tetrahydropterin => 7-Carboxy-7-carbaguanine. 6-Carboxy-5,6,7,8-tetrahydropterin <=> 7-Carboxy-7-carbaguanine + Ammonia (R10002, EC 4.3.99.3). Catalysed by 7-carboxy-7-deazaguanine synthase: QZH61_10745.
7) 7-Carboxy-7-carbaguanine => 7-Cyano-7-carbaguanine. Reaction R09978. No gene is listed for this step.
8) 7-Cyano-7-carbaguanine => 7-Aminomethyl-7-carbaguanine. Reaction R07605. No gene is listed for this step.

## Reaction sequence 3 (genes listed for only part of it)
1) GTP => (8S)-3',8-Cyclo-7,8-dihydroguanosine 5'-triphosphate. GTP + S-Adenosyl-L-methionine + Reduced acceptor <=> (8S)-3',8-Cyclo-7,8-dihydroguanosine 5'-triphosphate + 5'-Deoxyadenosine + L-Methionine + Acceptor (R09394, EC 4.1.99.22). Catalysed by GTP 3',8-cyclase: moaA (QZH61_00675).
2) (8S)-3',8-Cyclo-7,8-dihydroguanosine 5'-triphosphate => Precursor Z. (8S)-3',8-Cyclo-7,8-dihydroguanosine 5'-triphosphate + H2O <=> Precursor Z + Diphosphate (R11372, EC 4.6.1.17). Catalysed by cyclic pyranopterin monophosphate synthase: moaC (QZH61_00665).
3) Precursor Z => Molybdopterin. Precursor Z + 2 Thiocarboxy-[sulfur-carrier protein] <=> Molybdopterin + 2 Sulfur-carrier protein (R09395, EC 2.8.1.12). Catalysed by molybdopterin synthase catalytic subunit: QZH61_00645.
4) Molybdopterin => Adenylated molybdopterin. Reaction R09726. No gene is listed for this step.
5) Adenylated molybdopterin => Molybdoenzyme molybdenum cofactor. Adenylated molybdopterin + Molybdate <=> Molybdoenzyme molybdenum cofactor + AMP + H2O (R09735, EC 2.10.1.1). Catalysed by molybdopterin molybdotransferase: QZH61_00670.

## Further reactions
  GTP => 2,5-Diamino-6-(5-phospho-D-ribosylamino)pyrimidin-4(3H)-one. GTP + 4 H2O <=> Formate + 2,5-Diamino-6-(5-phospho-D-ribosylamino)pyrimidin-4(3H)-one + 2 Orthophosphate (R00425, EC 3.5.4.25). Catalysed by 3,4-dihydroxy 2-butanone 4-phosphate synthase / GTP cyclohydrolase II: ribB (QZH61_04500).
  7,8-Dihydroneopterin 3'-triphosphate => 6-Pyruvoyltetrahydropterin. 7,8-Dihydroneopterin 3'-triphosphate <=> 6-Pyruvoyltetrahydropterin + Triphosphate (R04286, EC 4.2.3.12). Catalysed by 6-pyruvoyltetrahydropterin/6-carboxytetrahydropterin synthase: QZH61_09125, QZH61_15420.
  7,8-Dihydroneopterin => 7,8-Dihydroxanthopterin. 7,8-Dihydroneopterin + Oxygen <=> 7,8-Dihydroxanthopterin + Formate + Glycolaldehyde (R11037, EC 1.13.11.81). Catalysed by 7,8-dihydroneopterin aldolase/epimerase/oxygenase: folB.
  7,8-Dihydroneopterin <=> 7,8-Dihydromonapterin (R11073, EC 5.1.99.8). Catalysed by 7,8-dihydroneopterin aldolase/epimerase/oxygenase: folB.
  Dihydrofolate <=> Folate. Dihydrofolate + NAD+ <=> Folate + NADH + H+ (R02235, EC 1.5.1.3). Catalysed by dihydrofolate reductase: QZH61_12770.
  Folate => Tetrahydrofolate. Tetrahydrofolate + 2 NAD+ <=> Folate + 2 NADH + 2 H+ (R00937, EC 1.5.1.3). Catalysed by dihydrofolate reductase: QZH61_12770.
  Tetrahydrofolate <=> THF-L-glutamate. ATP + Tetrahydrofolate + L-Glutamate <=> ADP + Orthophosphate + THF-L-glutamate (R00942, EC 6.3.2.17). Catalysed by dihydrofolate synthase / folylpolyglutamate synthase: QZH61_12390.
  Folate => Tetrahydrofolate. Tetrahydrofolate + 2 NADP+ <=> Folate + 2 NADPH + 2 H+ (R00940, EC 1.5.1.3). Catalysed by dihydrofolate reductase: QZH61_12770.
  Dihydrofolate <=> Folate. Dihydrofolate + NADP+ <=> Folate + NADPH + H+ (R02236, EC 1.5.1.3). Catalysed by dihydrofolate reductase: QZH61_12770.
  Tetrahydrobiopterin => 4a-Hydroxytetrahydrobiopterin. L-Phenylalanine + Tetrahydrobiopterin + Oxygen <=> L-Tyrosine + 4a-Hydroxytetrahydrobiopterin (R07211, EC 1.14.16.1). Catalysed by phenylalanine-4-hydroxylase: QZH61_14700.
  7,8-Dihydrobiopterin => Tetrahydrobiopterin. Tetrahydrobiopterin + NADP+ <=> 7,8-Dihydrobiopterin + NADPH + H+ (R11765, EC 1.5.1.3). Catalysed by dihydrofolate reductase: QZH61_12770.
  Molybdoenzyme molybdenum cofactor => Cytidylyl molybdenum cofactor. Molybdoenzyme molybdenum cofactor + CTP <=> Cytidylyl molybdenum cofactor + Diphosphate (R11582, EC 2.7.7.76). Catalysed by molybdenum cofactor cytidylyltransferase: QZH61_08185.
  Chorismate => 4-Amino-4-deoxychorismate. Chorismate + L-Glutamine <=> 4-Amino-4-deoxychorismate + L-Glutamate (R01716, EC 2.6.1.85). Catalysed by para-aminobenzoate synthetase component I: QZH61_13100.
  THF-polyglutamate <=> THF-polyglutamate. ATP + THF-polyglutamate(n) + L-Glutamate <=> ADP + Orthophosphate + THF-polyglutamate(n+1) (R04241, EC 6.3.2.17). Catalysed by dihydrofolate synthase / folylpolyglutamate synthase: QZH61_12390.

The pathway described above: Folate biosynthesis - Lutimonas zeaxanthinifaciens
KEGG pathway luy00790
Class: Metabolism > Metabolism of cofactors and vitamins
